Carbon fixation in photosynthetic organisms in Cryptosporidium parvum (strain Iowa II)
Subsystem of Path2Models BMID000000141179, a genome-scale metabolic model of Cryptosporidium parvum (strain Iowa II). It holds 11 reactions and 11 genes.
The model assigns no subsystems; reactions are grouped by the KEGG pathway of their KEGG reaction, so a group may be only a fragment of its pathway. Arrows are two-way because the pipeline did not curate directions.

1. D-fructose-1,6-bisphosphate D-glyceraldehyde-3-phosphate-lyase (glycerone-phosphate-forming) (MNXR2184_i), EC 4.1.2.13
   D-fructofuranose 1,6-bisphosphate(4-) <=> D-glyceraldehyde 3-phosphate + glycerone phosphate  (intracellular)
   Genes: cgd1_3020 or MetaCyc_CGD1_3020_MONOMER

2. D-glyceraldehyde-3-phosphate:NAD+ oxidoreductase (phosphorylating) (MNXR2549_i), EC 1.2.1.12, 1.2.1.13, 1.2.1.59
   H(+) + NADH(2-) + 3-phosphonato-D-glyceroyl phosphate(4-) <=> D-glyceraldehyde 3-phosphate + NAD(+) + phosphate  (intracellular)
   Genes: cgd6_3790 or MetaCyc_CGD6_3790_MONOMER

3. D-glyceraldehyde-3-phosphate aldose-ketose-isomerase (MNXR5115_i), EC 5.3.1.1
   glycerone phosphate <=> D-glyceraldehyde 3-phosphate  (intracellular)
   Genes: cgd1_3040 or MetaCyc_CGD1_3040_MONOMER

4. D-glyceraldehyde-3-phosphate:NADP+ oxidoreductase (phosphorylating) (MNXR2550_i), EC 1.2.1.13, 1.2.1.59
   H(+) + 3-phosphonato-D-glyceroyl phosphate(4-) + NADPH <=> NADP(+) + D-glyceraldehyde 3-phosphate + phosphate  (intracellular)
   Genes: cgd6_3790

5. (S)-Malate:NADP+ oxidoreductase(oxaloacetate-decarboxylating) (MNXR3471_i), EC 1.1.1.38, 1.1.1.39, 1.1.1.40, 4.1.1.3
   CO(2) + pyruvate + NADPH <=> NADP(+) + (S)-malate  (intracellular)
   Genes: cgd5_750

6. (S)-malate:NAD+ oxidoreductase (decarboxylating) (MNXR3470_i), EC 1.1.1.38, 1.1.1.39, 1.1.1.40, 4.1.1.3
   NAD(+) + (S)-malate <=> NADH(2-) + CO(2) + pyruvate  (intracellular)
   Genes: cgd5_750

7. phosphate:oxaloacetate carboxy-lyase (adding phosphate;phosphoenolpyruvate-forming) (MNXR4381_i), EC 4.1.1.31
   H(+) + oxaloacetate + phosphate <=> CO(2) + H2O + phosphoenolpyruvate  (intracellular)
   Genes: cgd5_70

8. ATP:oxaloacetate carboxy-lyase (transphosphorylating;phosphoenolpyruvate-forming) (MNXR4383_i), EC 4.1.1.49
   CO(2) + ADP + phosphoenolpyruvate <=> ATP + oxaloacetate  (intracellular)
   Genes: cgd5_70

9. Sedoheptulose 1,7-bisphosphate D-glyceraldehyde-3-phosphate-lyase (MNXR2186_i), EC 4.1.2.-, 4.1.2.13
   D-erythrose 4-phosphate(2-) + glycerone phosphate <=> sedoheptulose 1,7-bisphosphate(4-)  (intracellular)
   Genes: cgd1_3020

10. ATP:3-phospho-D-glycerate 1-phosphotransferase (MNXR4189_i), EC 2.7.2.3
   3-phosphonato-D-glyceroyl phosphate(4-) + ADP <=> 3-phospho-D-glycerate + ATP  (intracellular)
   Genes: cgd7_910 or MetaCyc_CGD7_910_MONOMER

11. D-Fructose-1,6-bisphosphate 1-phosphohydrolase (MNXR39683_i), EC 3.1.3.11
   H2O + D-fructofuranose 1,6-bisphosphate(4-) <=> beta-D-fructofuranose 6-phosphate(2-) + phosphate  (intracellular)
   Genes: cgd2_2130

Genes: cgd1_3020, MetaCyc_CGD1_3020_MONOMER, cgd6_3790, MetaCyc_CGD6_3790_MONOMER, cgd1_3040, MetaCyc_CGD1_3040_MONOMER, cgd7_910, MetaCyc_CGD7_910_MONOMER, cgd5_70, cgd5_750, cgd2_2130